Glutathione metabolism in Endozoicomonas elysicola

Class: Sulfur metabolism. Proteins placed by automatic annotation (unreviewed entries).

Member: glutathione gamma-glutamate hydrolase (EC 3.4.19.13); gamma-glutamyltransferase (EC 2.3.2.2). Genes: GV64_20030 (A0A081KEY4)
  glutathione + H2O = L-cysteinylglycine + L-glutamate [RHEA:28807]
  an S-substituted glutathione + H2O = an S-substituted L-cysteinylglycine + L-glutamate [RHEA:59468]
  an N-terminal (5-L-glutamyl)-[peptide] + an alpha-amino acid = 5-L-glutamyl amino acid + an N-terminal L-alpha-aminoacyl-[peptide] [RHEA:23904]
